16bestgem Ectocarpus crouaniorum 2c MALE: (9Z)-tricosene biosynthesis
Organism: Ectocarpus crouaniorum
4 reactions and 13 genes.

- malonyl-CoA + oleoyl-CoA + H+ -> (11Z)-3-oxoicosa-11-enoyl-CoA + CO2 + CoA in the cytosol. 3-oxo-(11Z)-icos-11-enoyl-CoA synthase, encoded by (E_crouaniorum_2c_M_contig19_4795_1) or (E_crouaniorum_2c_M_contig28_8356_1) or (E_crouaniorum_2c_M_contig22_6431_1) or (E_crouaniorum_2c_M_contig51_14606_1) or (E_crouaniorum_2c_M_contig20_5807_1) or (E_crouaniorum_2c_M_contig19_4883_1) or (E_crouaniorum_2c_M_contig14_2680_1) or (E_crouaniorum_2c_M_contig51_14607_1).
- (11Z)-3-oxoicosa-11-enoyl-CoA + NADPH + H+ -> 3R-hydroxy-(11Z)-eicos-11-enoyl-CoA + NADP+ in the cytosol. RXN-14484, encoded by (E_crouaniorum_2c_M_contig1_357_1) or (E_crouaniorum_2c_M_contig6_15203_1).
- 3R-hydroxy-(11Z)-eicos-11-enoyl-CoA -> H2O + (2E,11Z)-icosa-2,11-dienoyl-CoA in the cytosol. RXN-14485, encoded by (E_crouaniorum_2c_M_contig4_11849_1) or (E_crouaniorum_2c_M_contig13_2476_1).
- NADPH + (2E,11Z)-icosa-2,11-dienoyl-CoA + H+ -> (11Z)-icosenoyl-CoA + NADP+ in the cytosol. RXN-14486, encoded by E_crouaniorum_2c_M_contig34_10300_1.

Genes: E_crouaniorum_2c_M_contig19_4795_1, E_crouaniorum_2c_M_contig28_8356_1, E_crouaniorum_2c_M_contig22_6431_1, E_crouaniorum_2c_M_contig51_14606_1, E_crouaniorum_2c_M_contig20_5807_1, E_crouaniorum_2c_M_contig19_4883_1, E_crouaniorum_2c_M_contig14_2680_1, E_crouaniorum_2c_M_contig51_14607_1, E_crouaniorum_2c_M_contig1_357_1, E_crouaniorum_2c_M_contig6_15203_1, E_crouaniorum_2c_M_contig4_11849_1, E_crouaniorum_2c_M_contig13_2476_1, E_crouaniorum_2c_M_contig34_10300_1